Fluorobenzoate degradation - Qipengyuania aurantiaca
KEGG pathway qar00364
Organism: Qipengyuania aurantiaca (Prokaryotes > Bacteria > Alphaproteobacteria > Qipengyuania)
Genes are placed on KEGG's reference pathway by orthology. The organism may not use every step.
Only part of this genome's gene assignments is listed here.
Class: Metabolism > Xenobiotics biodegradation and metabolism

[Reactions]
5-Fluoromuconolactone => 2-Maleylacetate. 5-Fluoromuconolactone + H2O <=> 2-Maleylacetate + Hydrofluoric acid (R08120, EC 3.1.1.45). Catalysed by carboxymethylenebutenolidase: K3148_05325, K3148_07065.
4-Fluoromuconolactone => 2-Maleylacetate. 4-Fluoromuconolactone + H2O <=> 2-Maleylacetate + Hydrofluoric acid (R08121, EC 3.1.1.45). Catalysed by carboxymethylenebutenolidase: K3148_05325, K3148_07065.
